Organism: Vibrio cincinnatiensis DSM 19608. Proteins placed by automatic annotation (unreviewed entries).

Sub-pathway: D-glycero-alpha-D-manno-heptose 7-phosphate and D-glycero-beta-D-manno-heptose 7-phosphate from sedoheptulose 7-phosphate
Step 1 of 1: D-sedoheptulose-7-phosphate isomerase (EC 5.3.1.28). Genes: gmhA (SAMN02745782_01070, A0A1T4MN13), gmhA (SAMN02745782_01161, A0A1T4N076)
  2 D-sedoheptulose 7-phosphate = D-glycero-alpha-D-manno-heptose 7-phosphate + D-glycero-beta-D-manno-heptose 7-phosphate [RHEA:27489]

Pathway: D-glycero-D-manno-heptose 7-phosphate biosynthesis (carbohydrate biosynthesis) in Vibrio cincinnatiensis DSM 19608.
